One subsystem of Gut microbiome atlas model msp_1831, a genome-scale metabolic model of unclassified Lachnospiraceae (metagenomic species pangenome msp_1831): 4 reactions.
The model file names no subsystems; reactions are grouped by the subsystem or pathway that their identifiers have in BiGG, VMH, KEGG or MetaCyc, so a group may be only a fragment of its pathway.

reaction | equation | compartment | EC | gene rule | PMID
Acetyl-CoA:orthophosphate acetyltransferase | Phosphate + Acetyl-CoA + H+ ⇌ CoA + Acetylphosphate | cytosol | 2.3.1.8 | - | -
ATP:acetate phosphotransferase | ADP + Acetylphosphate → ATP + Acetate + H+ | cytosol | 2.7.2.1, 2.7.2.15 | - | -
3-Sulfoalanine carboxy-lyase | H+ + L-Cysteate → CO2 + Taurine | cytosol | 4.1.1.15, 4.1.1.29 | - | -
3-Sulfino-L-alanine carboxy-lyase | H+ + 3-Sulfinoalanine → CO2 + Hypotaurine | cytosol | 4.1.1.15, 4.1.1.29 | - | -

Subsystem: Taurine and hypotaurine metabolism